Glycerophospholipid metabolism in Alkaliphilus peptidifermentans DSM 18978
Subsystem of EMBL GEMs Alkaliphilus peptidifermentans DSM 18978, a genome-scale metabolic model of Alkaliphilus peptidifermentans DSM 18978. It holds 111 reactions and 18 genes.
The model file names no subsystems; reactions are grouped by the subsystem or pathway that their identifiers have in BiGG, VMH, KEGG or MetaCyc, so a group may be only a fragment of its pathway.

1. 2-acyl-glycerophospho-ethanolamine acyltransferase (n-C18:1) (2AGPEAT181)
   2-Acyl-sn-glycero-3-phosphoethanolamine (n-C18:1) + ATP + Octadecenoate (n-C18:1) → AMP + Phosphatidylethanolamine (dioctadec-11-enoyl, n-C18:1) + Diphosphate  (cytosol)
   Genes: WP_091541964.1

2. 2-acyl-glycerophospho-glycerol acyltransferase (n-C14:0) (2AGPGAT140)
   2-Acyl-sn-glycero-3-phosphoglycerol (n-C14:0) + ATP + Tetradecanoate (n-C14:0) → AMP + Phosphatidylglycerol (ditetradecanoyl, n-C14:0) + Diphosphate  (cytosol)
   Genes: WP_091541964.1

3. 2-acyl-glycerophospho-glycerol acyltransferase (n-C18:1) (2AGPGAT181)
   2-Acyl-sn-glycero-3-phosphoglycerol (n-C18:1) + ATP + Octadecenoate (n-C18:1) → AMP + Phosphatidylglycerol (dioctadec-11-enoyl, n-C18:1) + Diphosphate  (cytosol)
   Genes: WP_091541964.1

4. Acyl-(acyl carrier protein):phosphate acyltransferase (C14:1) (ACPPAT141)
   H+ + Phosphate + Cis-tetradec-7-enoyl-[acyl-carrier protein] (n-C14:1) → Acyl carrier protein + Tetradecanoyl-phosphate (n-C14:1)  (cytosol)

5. Acyl-phosphate:glycerol-3-phosphate acyltransferase (C14:1) (APG3PAT141)
   Glycerol 3-phosphate + Tetradecanoyl-phosphate (n-C14:1) → 1-tetradec-7-enoyl-sn-glycerol 3-phosphate + H+ + Phosphate  (cytosol)
   Genes: WP_091539298.1

6. 1-tetradec-7-enoyl-sn-glycerol 3-phosphate O-acyltransferase (n-C14:1) (AGPAT141), EC 2.3.1.51
   1-tetradec-7-enoyl-sn-glycerol 3-phosphate + Cis-tetradec-7-enoyl-[acyl-carrier protein] (n-C14:1) → Acyl carrier protein + 1,2-ditetradec-7-enoyl-sn-glycerol 3-phosphate  (cytosol)
   Genes: WP_091540520.1

7. CDP-diacylglycerol synthetase (n-C14:1) (DASYN141), EC 2.7.7.41
   CTP + H+ + 1,2-ditetradec-7-enoyl-sn-glycerol 3-phosphate → CDP-1,2-ditetradec-7-enoylglycerol + Diphosphate  (cytosol)
   Genes: WP_091540399.1

8. Phosphatidylglycerol synthase (n-C14:1) (PGSA141)
   CDP-1,2-ditetradec-7-enoylglycerol + Glycerol 3-phosphate → CMP + H+ + Phosphatidylglycerophosphate (ditetradec-7-enoyl, n-C14:1)  (cytosol)
   Genes: WP_091543257.1

9. Diacylglycerol kinase (n-C12:0) (DAGK120)
   1,2-Diacyl-sn-glycerol (didodecanoyl, n-C12:0) + ATP → ADP + H+ + 1,2-didodecanoyl-sn-glycerol 3-phosphate  (cytosol)
   Genes: WP_091539644.1 or WP_091541178.1

10. CDP-diacylglycerol synthetase (n-C12:0) (DASYN120), EC 2.7.7.41
   CTP + H+ + 1,2-didodecanoyl-sn-glycerol 3-phosphate → CDP-1,2-didodecanoylglycerol + Diphosphate  (cytosol)
   Genes: WP_091540372.1 or WP_091540399.1

11. Phosphatidylglycerol synthase (n-C12:0) (PGSA120), EC 2.7.8.5
   CDP-1,2-didodecanoylglycerol + Glycerol 3-phosphate → CMP + H+ + Phosphatidylglycerophosphate (didodecanoyl, n-C12:0)  (cytosol)
   Genes: WP_091540349.1 or WP_091543257.1

12. Phosphatidylserine syntase (n-C12:0) (PSSA120), EC 2.7.8.8
   CDP-1,2-didodecanoylglycerol + L-Serine → CMP + H+ + Phosphatidylserine (didodecanoyl, n-C12:0)  (cytosol)
   Genes: WP_091541056.1

13. Phosphatidylserine decarboxylase (n-C12:0) (PSD120), EC 4.1.1.65
   H+ + Phosphatidylserine (didodecanoyl, n-C12:0) → CO2 + Phosphatidylethanolamine (didodecanoyl, n-C12:0)  (cytosol)
   Genes: WP_091542218.1

14. Diacylglycerol kinase (n-C14:0) (DAGK140)
   1,2-Diacyl-sn-glycerol (ditetradecanoyl, n-C14:0) + ATP → ADP + H+ + 1,2-ditetradecanoyl-sn-glycerol 3-phosphate  (cytosol)
   Genes: WP_091539644.1 or WP_091541178.1

15. CDP-diacylglycerol synthetase (n-C14:0) (DASYN140), EC 2.7.7.41
   CTP + H+ + 1,2-ditetradecanoyl-sn-glycerol 3-phosphate → CDP-1,2-ditetradecanoylglycerol + Diphosphate  (cytosol)
   Genes: WP_091540372.1 or WP_091540399.1

16. Phosphatidylglycerol synthase (n-C14:0) (PGSA140)
   CDP-1,2-ditetradecanoylglycerol + Glycerol 3-phosphate → CMP + H+ + Phosphatidylglycerophosphate (ditetradecanoyl, n-C14:0)  (cytosol)
   Genes: WP_091540349.1 or WP_091543257.1

17. Phosphatidylserine syntase (n-C14:0) (PSSA140)
   CDP-1,2-ditetradecanoylglycerol + L-Serine → CMP + H+ + Phosphatidylserine (ditetradecanoyl, n-C14:0)  (cytosol)
   Genes: WP_091541056.1

18. Phosphatidylserine decarboxylase (n-C14:0) (PSD140)
   H+ + Phosphatidylserine (ditetradecanoyl, n-C14:0) → CO2 + Phosphatidylethanolamine (ditetradecanoyl, n-C14:0)  (cytosol)
   Genes: WP_091542218.1

19. Diacylglycerol kinase (n-C16:0) (DAGK160), EC 2.7.1.107
   1,2-Diacyl-sn-glycerol (dihexadecanoyl, n-C16:0) + ATP → ADP + H+ + 1,2-dihexadecanoyl-sn-glycerol 3-phosphate  (cytosol)
   Genes: WP_091539644.1 or WP_091541178.1

20. CDP-diacylglycerol synthetase (n-C16:0) (DASYN160), EC 2.7.7.41
   CTP + H+ + 1,2-dihexadecanoyl-sn-glycerol 3-phosphate → CDP-1,2-dihexadecanoylglycerol + Diphosphate  (cytosol)
   Genes: WP_091540372.1 or WP_091540399.1

21. Phosphatidylglycerol synthase (n-C16:0) (PGSA160), EC 2.7.8.5
   CDP-1,2-dihexadecanoylglycerol + Glycerol 3-phosphate → CMP + H+ + Phosphatidylglycerophosphate (dihexadecanoyl, n-C16:0)  (cytosol)
   Genes: WP_091540349.1 or WP_091543257.1

22. Phosphatidylserine syntase (n-C16:0) (PSSA160), EC 2.7.8.8
   CDP-1,2-dihexadecanoylglycerol + L-Serine → CMP + H+ + Phosphatidylserine (dihexadecanoyl, n-C16:0)  (cytosol)
   Genes: WP_091541056.1

23. Phosphatidylserine decarboxylase (n-C16:0) (PSD160), EC 4.1.1.65
   H+ + Phosphatidylserine (dihexadecanoyl, n-C16:0) → CO2 + Phosphatidylethanolamine (dihexadecanoyl, n-C16:0)  (cytosol)
   Genes: WP_091542218.1

24. Diacylglycerol kinase (n-C16:1) (DAGK161)
   1,2-Diacyl-sn-glycerol (dihexadec-9-enoyl, n-C16:1) + ATP → ADP + H+ + 1,2-dihexadec-9-enoyl-sn-glycerol 3-phosphate  (cytosol)
   Genes: WP_091539644.1 or WP_091541178.1

25. CDP-diacylglycerol synthetase (n-C16:1) (DASYN161), EC 2.7.7.41
   CTP + H+ + 1,2-dihexadec-9-enoyl-sn-glycerol 3-phosphate → CDP-1,2-dihexadec-9-enoylglycerol + Diphosphate  (cytosol)
   Genes: WP_091540372.1 or WP_091540399.1

26. Phosphatidylglycerol synthase (n-C16:1) (PGSA161), EC 2.7.8.5
   CDP-1,2-dihexadec-9-enoylglycerol + Glycerol 3-phosphate → CMP + H+ + Phosphatidylglycerophosphate (dihexadec-9-enoyl, n-C16:1)  (cytosol)
   Genes: WP_091540349.1 or WP_091543257.1

27. Phosphatidylserine syntase (n-C16:1) (PSSA161), EC 2.7.8.8
   CDP-1,2-dihexadec-9-enoylglycerol + L-Serine → CMP + H+ + Phosphatidylserine (dihexadec-9-enoyl, n-C16:1)  (cytosol)
   Genes: WP_091541056.1

28. Phosphatidylserine decarboxylase (n-C16:1) (PSD161), EC 4.1.1.65
   H+ + Phosphatidylserine (dihexadec-9-enoyl, n-C16:1) → CO2 + Phosphatidylethanolamine (dihexadec-9enoyl, n-C16:1)  (cytosol)
   Genes: WP_091542218.1

29. Diacylglycerol kinase (n-C18:0) (DAGK180)
   1,2-Diacyl-sn-glycerol (dioctadecanoyl, n-C18:0) + ATP → ADP + H+ + 1,2-dioctadecanoyl-sn-glycerol 3-phosphate  (cytosol)
   Genes: WP_091539644.1 or WP_091541178.1

30. CDP-diacylglycerol synthetase (n-C18:0) (DASYN180), EC 2.7.7.41
   CTP + H+ + 1,2-dioctadecanoyl-sn-glycerol 3-phosphate → CDP-1,2-dioctadecanoylglycerol + Diphosphate  (cytosol)
   Genes: WP_091540372.1 or WP_091540399.1

31. Phosphatidylglycerol synthase (n-C18:0) (PGSA180), EC 2.7.8.5
   CDP-1,2-dioctadecanoylglycerol + Glycerol 3-phosphate → CMP + H+ + Phosphatidylglycerophosphate (dioctadecanoyl, n-C18:0)  (cytosol)
   Genes: WP_091540349.1 or WP_091543257.1

32. Phosphatidylserine syntase (n-C18:0) (PSSA180), EC 2.7.8.8
   CDP-1,2-dioctadecanoylglycerol + L-Serine → CMP + H+ + Phosphatidylserine (dioctadecanoyl, n-C18:0)  (cytosol)
   Genes: WP_091541056.1

33. Phosphatidylserine decarboxylase (n-C18:0) (PSD180), EC 4.1.1.65
   H+ + Phosphatidylserine (dioctadecanoyl, n-C18:0) → CO2 + Phosphatidylethanolamine (dioctadecanoyl, n-C18:0)  (cytosol)
   Genes: WP_091542218.1

34. Diacylglycerol kinase (n-C18:1) (DAGK181)
   1,2-Diacyl-sn-glycerol (dioctadec-11-enoyl, n-C18:1) + ATP → ADP + H+ + 1,2-dioctadec-11-enoyl-sn-glycerol 3-phosphate  (cytosol)
   Genes: WP_091539644.1 or WP_091541178.1

35. CDP-diacylglycerol synthetase (n-C18:1) (DASYN181), EC 2.7.7.41
   CTP + H+ + 1,2-dioctadec-11-enoyl-sn-glycerol 3-phosphate → CDP-1,2-dioctadec-11-enoylglycerol + Diphosphate  (cytosol)
   Genes: WP_091540372.1 or WP_091540399.1

36. Phosphatidylglycerol synthase (n-C18:1) (PGSA181), EC 2.7.8.5
   CDP-1,2-dioctadec-11-enoylglycerol + Glycerol 3-phosphate → CMP + H+ + Phosphatidylglycerophosphate (dioctadec-11-enoyl, n-C18:1)  (cytosol)
   Genes: WP_091540349.1 or WP_091543257.1

37. Phosphatidylserine syntase (n-C18:1) (PSSA181), EC 2.7.8.8
   CDP-1,2-dioctadec-11-enoylglycerol + L-Serine → CMP + H+ + Phosphatidylserine (dioctadec-11-enoyl, n-C18:1)  (cytosol)
   Genes: WP_091541056.1

38. Phosphatidylserine decarboxylase (n-C18:1) (PSD181), EC 4.1.1.65
   H+ + Phosphatidylserine (dioctadec-11-enoyl, n-C18:1) → CO2 + Phosphatidylethanolamine (dioctadec-11-enoyl, n-C18:1)  (cytosol)
   Genes: WP_091542218.1

39. Lysophospholipase L2 (2-acylglycerophosphoethanolamine, n-C16:0) (LPLIPAL2E160), EC 3.1.1.5
   2-Acyl-sn-glycero-3-phosphoethanolamine (n-C16:0) + H2O → Sn-Glycero-3-phosphoethanolamine + H+ + Hexadecanoate (n-C16:0)  (cytosol)
   Genes: WP_091544158.1

40. Glycerophosphodiester phosphodiesterase (Glycerophosphoethanolamine) (GPDDA2), EC 3.1.4.46
   Sn-Glycero-3-phosphoethanolamine + H2O → Ethanolamine + Glycerol 3-phosphate + H+  (cytosol)
   Genes: WP_091545126.1 or WP_091545152.1

41. Glycerol-3-phosphate acyltransferase (C12:0) (G3PAT120), EC 2.3.1.15
   Dodecanoyl-ACP (n-C12:0ACP) + Glycerol 3-phosphate → 1-dodecanoyl-sn-glycerol 3-phosphate + Acyl carrier protein  (cytosol)
   Genes: WP_091544442.1

42. 1-tetradecanoyl-sn-glycerol 3-phosphate O-acyltransferase (n-C12:0) (AGPAT120), EC 2.3.1.51
   1-dodecanoyl-sn-glycerol 3-phosphate + Dodecanoyl-ACP (n-C12:0ACP) → Acyl carrier protein + 1,2-didodecanoyl-sn-glycerol 3-phosphate  (cytosol)
   Genes: WP_091539912.1 or WP_091540520.1

43. Glycerol-3-phosphate acyltransferase (C14:0) (G3PAT140), EC 2.3.1.15
   Glycerol 3-phosphate + Myristoyl-ACP (n-C14:0ACP) → 1-tetradecanoyl-sn-glycerol 3-phosphate + Acyl carrier protein  (cytosol)
   Genes: WP_091544442.1

44. 1-tetradecanoyl-sn-glycerol 3-phosphate O-acyltransferase (n-C14:0) (AGPAT140), EC 2.3.1.51
   1-tetradecanoyl-sn-glycerol 3-phosphate + Myristoyl-ACP (n-C14:0ACP) → Acyl carrier protein + 1,2-ditetradecanoyl-sn-glycerol 3-phosphate  (cytosol)
   Genes: WP_091539912.1 or WP_091540520.1

45. Glycerol-3-phosphate acyltransferase (C16:0) (G3PAT160), EC 2.3.1.15
   Glycerol 3-phosphate + Palmitoyl-ACP (n-C16:0ACP) → 1-hexadecanoyl-sn-glycerol 3-phosphate + Acyl carrier protein  (cytosol)
   Genes: WP_091544442.1

46. 1-hexadecanoyl-sn-glycerol 3-phosphate O-acyltransferase (n-C16:0) (AGPAT160), EC 2.3.1.51
   1-hexadecanoyl-sn-glycerol 3-phosphate + Palmitoyl-ACP (n-C16:0ACP) → Acyl carrier protein + 1,2-dihexadecanoyl-sn-glycerol 3-phosphate  (cytosol)
   Genes: WP_091539912.1 or WP_091540520.1

47. Glycerol-3-phosphate acyltransferase (C16:1) (G3PAT161), EC 2.3.1.15
   Glycerol 3-phosphate + Cis-hexadec-9-enoyl-[acyl-carrier protein] (n-C16:1) → 1-hexadec-9-enoyl-sn-glycerol 3-phosphate + Acyl carrier protein  (cytosol)
   Genes: WP_091544442.1

48. 1-hexadec-7-enoyl-sn-glycerol 3-phosphate O-acyltransferase (n-C16:1) (AGPAT161), EC 2.3.1.51
   1-hexadec-9-enoyl-sn-glycerol 3-phosphate + Cis-hexadec-9-enoyl-[acyl-carrier protein] (n-C16:1) → Acyl carrier protein + 1,2-dihexadec-9-enoyl-sn-glycerol 3-phosphate  (cytosol)
   Genes: WP_091539912.1 or WP_091540520.1

49. Glycerol-3-phosphate acyltransferase (C18:0) (G3PAT180), EC 2.3.1.15
   Glycerol 3-phosphate + Octadecanoyl-ACP (n-C18:0ACP) → 1-octadecanoyl-sn-glycerol 3-phosphate + Acyl carrier protein  (cytosol)
   Genes: WP_091544442.1

50. 1-octadecanoyl-sn-glycerol 3-phosphate O-acyltransferase (n-C18:0) (AGPAT180), EC 2.3.1.51
   1-octadecanoyl-sn-glycerol 3-phosphate + Octadecanoyl-ACP (n-C18:0ACP) → Acyl carrier protein + 1,2-dioctadecanoyl-sn-glycerol 3-phosphate  (cytosol)
   Genes: WP_091539912.1 or WP_091540520.1

51. Glycerol-3-phosphate acyltransferase (C18:1) (G3PAT181), EC 2.3.1.15
   Glycerol 3-phosphate + Cis-octadec-11-enoyl-[acyl-carrier protein] (n-C18:1) → 1-octadec-11-enoyl-sn-glycerol 3-phosphate + Acyl carrier protein  (cytosol)
   Genes: WP_091544442.1

52. 1-octadec-7-enoyl-sn-glycerol 3-phosphate O-acyltransferase (n-C18:1) (AGPAT181), EC 2.3.1.51
   1-octadec-11-enoyl-sn-glycerol 3-phosphate + Cis-octadec-11-enoyl-[acyl-carrier protein] (n-C18:1) → Acyl carrier protein + 1,2-dioctadec-11-enoyl-sn-glycerol 3-phosphate  (cytosol)
   Genes: WP_091539912.1 or WP_091540520.1

53. Glycerol-3-phosphate dehydrogenase (NAD) (G3PD1), EC 1.1.1.94
   Glycerol 3-phosphate + NAD+ ⇌ Dihydroxyacetone phosphate + H+ + NADH  (cytosol)
   Genes: WP_091539296.1 or WP_091543163.1

54. 2-acyl-glycerophospho-ethanolamine acyltransferase (n-C16:0) (2AGPEAT160), EC 2.3.1.40
   2-Acyl-sn-glycero-3-phosphoethanolamine (n-C16:0) + ATP + Hexadecanoate (n-C16:0) → AMP + Phosphatidylethanolamine (dihexadecanoyl, n-C16:0) + Diphosphate  (cytosol)
   Genes: WP_091541964.1

55. 2-acyl-glycerophospho-glycerol acyltransferase (n-C16:0) (2AGPGAT160)
   2-Acyl-sn-glycero-3-phosphoglycerol (n-C16:0) + ATP + Hexadecanoate (n-C16:0) → AMP + Phosphatidylglycerol (dihexadecanoyl, n-C16:0) + Diphosphate  (cytosol)
   Genes: WP_091541964.1

56. Lysophospholipase L2 (2-acylglycerophosphoethanolamine, n-C16:1) (LPLIPAL2E161)
   2-Acyl-sn-glycero-3-phosphoethanolamine (n-C16:1) + H2O → Sn-Glycero-3-phosphoethanolamine + H+ + Hexadecenoate (n-C16:1)  (cytosol)

57. 2-acyl-glycerophospho-ethanolamine acyltransferase (n-C16:1) (2AGPEAT161)
   2-Acyl-sn-glycero-3-phosphoethanolamine (n-C16:1) + ATP + Hexadecenoate (n-C16:1) → AMP + Phosphatidylethanolamine (dihexadec-9enoyl, n-C16:1) + Diphosphate  (cytosol)
   Genes: WP_091541964.1

58. 2-acyl-glycerophospho-glycerol acyltransferase (n-C16:1) (2AGPGAT161)
   2-Acyl-sn-glycero-3-phosphoglycerol (n-C16:1) + ATP + Hexadecenoate (n-C16:1) → AMP + Phosphatidylglycerol (dihexadec-9-enoyl, n-C16:1) + Diphosphate  (cytosol)
   Genes: WP_091541964.1

59. Lysophospholipase L2 (2-acylglycerophosphoethanolamine, n-C18:0) (LPLIPAL2E180), EC 3.1.1.5
   2-Acyl-sn-glycero-3-phosphoethanolamine (n-C18:0) + H2O → Sn-Glycero-3-phosphoethanolamine + H+ + Octadecanoate (n-C18:0)  (cytosol)
   Genes: WP_091544158.1

60. 2-acyl-glycerophospho-ethanolamine acyltransferase (n-C18:0) (2AGPEAT180), EC 2.3.1.40
   2-Acyl-sn-glycero-3-phosphoethanolamine (n-C18:0) + ATP + Octadecanoate (n-C18:0) → AMP + Phosphatidylethanolamine (dioctadecanoyl, n-C18:0) + Diphosphate  (cytosol)
   Genes: WP_091541964.1

61. 2-acyl-glycerophospho-glycerol acyltransferase (n-C18:0) (2AGPGAT180)
   2-Acyl-sn-glycero-3-phosphoglycerol (n-C18:0) + ATP + Octadecanoate (n-C18:0) → AMP + Phosphatidylglycerol (dioctadecanoyl, n-C18:0) + Diphosphate  (cytosol)
   Genes: WP_091541964.1

62. Lysophospholipase L2 (2-acylglycerophosphoglycerol, n-C12:0) (LPLIPAL2G120)
   2-Acyl-sn-glycero-3-phosphoglycerol (n-C12:0) + H2O → Dodecanoate (n-C12:0) + Glycerophosphoglycerol + H+  (cytosol)

63. 2-acyl-glycerophospho-ethanolamine acyltransferase (n-C12:0) (2AGPEAT120)
   2-Acyl-sn-glycero-3-phosphoethanolamine (n-C12:0) + ATP + Dodecanoate (n-C12:0) → AMP + Phosphatidylethanolamine (didodecanoyl, n-C12:0) + Diphosphate  (cytosol)
   Genes: WP_091541964.1

64. 2-acyl-glycerophospho-glycerol acyltransferase (n-C12:0) (2AGPGAT120)
   2-Acyl-sn-glycero-3-phosphoglycerol (n-C12:0) + ATP + Dodecanoate (n-C12:0) → AMP + Phosphatidylglycerol (didodecanoyl, n-C12:0) + Diphosphate  (cytosol)
   Genes: WP_091541964.1

65. Glycerophosphodiester phosphodiesterase (Glycerophosphoglycerol) (GPDDA4), EC 3.1.4.46
   Glycerophosphoglycerol + H2O → Glycerol + Glycerol 3-phosphate + H+  (cytosol)
   Genes: WP_091545126.1 or WP_091545152.1

66. Lysophospholipase L2 (2-acylglycerophosphoglycerol, n-C14:1) (LPLIPAL2G141)
   2-Acyl-sn-glycero-3-phosphoglycerol (n-C14:1) + H2O → Glycerophosphoglycerol + H+ + Tetradecenoate (n-C14:1)  (cytosol)

67. 2-acyl-glycerophospho-ethanolamine acyltransferase (n-C14:1) (2AGPEAT141)
   2-Acyl-sn-glycero-3-phosphoethanolamine (n-C14:1) + ATP + Tetradecenoate (n-C14:1) → AMP + Phosphatidylethanolamine (ditetradec-7-enoyl, n-C14:1) + Diphosphate  (cytosol)
   Genes: WP_091541964.1

68. 2-acyl-glycerophospho-glycerol acyltransferase (n-C14:1) (2AGPGAT141)
   2-Acyl-sn-glycero-3-phosphoglycerol (n-C14:1) + ATP + Tetradecenoate (n-C14:1) → AMP + Phosphatidylglycerol (ditetradec-7-enoyl, n-C14:1) + Diphosphate  (cytosol)
   Genes: WP_091541964.1

69. Lysophospholipase L2 (2-acylglycerophosphoglycerol, n-C16:0) (LPLIPAL2G160)
   2-Acyl-sn-glycero-3-phosphoglycerol (n-C16:0) + H2O → Glycerophosphoglycerol + H+ + Hexadecanoate (n-C16:0)  (cytosol)

70. Lysophospholipase L2 (2-acylglycerophosphoglycerol, n-C18:0) (LPLIPAL2G180)
   2-Acyl-sn-glycero-3-phosphoglycerol (n-C18:0) + H2O → Glycerophosphoglycerol + H+ + Octadecanoate (n-C18:0)  (cytosol)

71. Phosphatidate phosphatase (periplasmic, n-C16:0) (PAPA160pp), EC 3.1.3.4
   H2O + 1,2-dihexadecanoyl-sn-glycerol 3-phosphate → 1,2-Diacyl-sn-glycerol (dihexadecanoyl, n-C16:0) + Phosphate  (periplasm)

72. Phosphatidate phosphatase (periplasmic, n-C18:0) (PAPA180pp)
   H2O + 1,2-dioctadecanoyl-sn-glycerol 3-phosphate → 1,2-Diacyl-sn-glycerol (dioctadecanoyl, n-C18:0) + Phosphate  (periplasm)

73. Phosphatidylglycerol phosphate phosphatase (periplasm, n-C14:0) (PGPP120pp), EC 3.1.3.27
   H2O + Phosphatidylglycerophosphate (didodecanoyl, n-C12:0) → Phosphatidylglycerol (didodecanoyl, n-C12:0) + Phosphate  (periplasm)

74. Cardiolipin synthase (periplasmic, n-C12:0) (CLPNS120pp)
   2 Phosphatidylglycerol (didodecanoyl, n-C12:0) ⇌ Cardiolipin (tetradodecanoyl, n-C12:0) + Glycerol  (periplasm)

75. Cardiolipin hydrolase (periplasm, n-C12:0) (CLPNH120pp)
   Cardiolipin (tetradodecanoyl, n-C12:0) + H2O → H+ + 1,2-didodecanoyl-sn-glycerol 3-phosphate + Phosphatidylglycerol (didodecanoyl, n-C12:0)  (periplasm)

76. Phosphatidate phosphatase (periplasmic, n-C12:0) (PAPA120pp)
   H2O + 1,2-didodecanoyl-sn-glycerol 3-phosphate → 1,2-Diacyl-sn-glycerol (didodecanoyl, n-C12:0) + Phosphate  (periplasm)

77. Phospholipase A1 (phosphatidylglycerol, n-C12:0) (periplasm) (PLIPA1G120pp)
   H2O + Phosphatidylglycerol (didodecanoyl, n-C12:0) → 2-Acyl-sn-glycero-3-phosphoglycerol (n-C12:0) + Dodecanoate (n-C12:0) + H+  (periplasm)

78. Cardiolipin synthase (periplasmic, n-C14:0) (CLPNS140pp)
   2 Phosphatidylglycerol (ditetradecanoyl, n-C14:0) ⇌ Cardiolipin (tetratetradecanoyl, n-C14:0) + Glycerol  (periplasm)

79. Cardiolipin hydrolase (periplasm, n-C14:0) (CLPNH140pp)
   Cardiolipin (tetratetradecanoyl, n-C14:0) + H2O → H+ + 1,2-ditetradecanoyl-sn-glycerol 3-phosphate + Phosphatidylglycerol (ditetradecanoyl, n-C14:0)  (periplasm)

80. Phosphatidate phosphatase (periplasmic, n-C14:0) (PAPA140pp)
   H2O + 1,2-ditetradecanoyl-sn-glycerol 3-phosphate → 1,2-Diacyl-sn-glycerol (ditetradecanoyl, n-C14:0) + Phosphate  (periplasm)

81. Phospholipase A1 (phosphatidylglycerol, n-C14:0) (periplasm) (PLIPA1G140pp)
   H2O + Phosphatidylglycerol (ditetradecanoyl, n-C14:0) → 2-Acyl-sn-glycero-3-phosphoglycerol (n-C14:0) + H+ + Tetradecanoate (n-C14:0)  (periplasm)

82. Cardiolipin synthase (periplasmic, n-C16:1) (CLPNS161pp)
   2 Phosphatidylglycerol (dihexadec-9-enoyl, n-C16:1) ⇌ Cardiolipin (tetrahexadec-9-enoyl, n-C16:1) + Glycerol  (periplasm)

83. Cardiolipin hydrolase (periplasm, n-C16:1) (CLPNH161pp)
   Cardiolipin (tetrahexadec-9-enoyl, n-C16:1) + H2O → H+ + 1,2-dihexadec-9-enoyl-sn-glycerol 3-phosphate + Phosphatidylglycerol (dihexadec-9-enoyl, n-C16:1)  (periplasm)

84. Phosphatidate phosphatase (periplasmic, n-C16:1) (PAPA161pp)
   H2O + 1,2-dihexadec-9-enoyl-sn-glycerol 3-phosphate → 1,2-Diacyl-sn-glycerol (dihexadec-9-enoyl, n-C16:1) + Phosphate  (periplasm)

85. Phospholipase A1 (phosphatidylglycerol, n-C16:1) (periplasm) (PLIPA1G161pp)
   H2O + Phosphatidylglycerol (dihexadec-9-enoyl, n-C16:1) → 2-Acyl-sn-glycero-3-phosphoglycerol (n-C16:1) + H+ + Hexadecenoate (n-C16:1)  (periplasm)

86. Cardiolipin synthase (periplasmic, n-C18:1) (CLPNS181pp)
   2 Phosphatidylglycerol (dioctadec-11-enoyl, n-C18:1) ⇌ Cardiolipin (tetraoctadec-11-enoyl, n-C18:1) + Glycerol  (periplasm)

87. Cardiolipin hydrolase (periplasm, n-C18:1) (CLPNH181pp)
   Cardiolipin (tetraoctadec-11-enoyl, n-C18:1) + H2O → H+ + 1,2-dioctadec-11-enoyl-sn-glycerol 3-phosphate + Phosphatidylglycerol (dioctadec-11-enoyl, n-C18:1)  (periplasm)

88. Phosphatidate phosphatase (periplasmic, n-C18:1) (PAPA181pp)
   H2O + 1,2-dioctadec-11-enoyl-sn-glycerol 3-phosphate → 1,2-Diacyl-sn-glycerol (dioctadec-11-enoyl, n-C18:1) + Phosphate  (periplasm)

89. Phospholipase A1 (phosphatidylglycerol, n-C18:1) (periplasm) (PLIPA1G181pp)
   H2O + Phosphatidylglycerol (dioctadec-11-enoyl, n-C18:1) → 2-Acyl-sn-glycero-3-phosphoglycerol (n-C18:1) + H+ + Octadecenoate (n-C18:1)  (periplasm)

90. Phosphatidylglycerol phosphate phosphatase (periplasm, n-C14:0) (PGPP140pp)
   H2O + Phosphatidylglycerophosphate (ditetradecanoyl, n-C14:0) → Phosphatidylglycerol (ditetradecanoyl, n-C14:0) + Phosphate  (periplasm)

91. Phosphatidylglycerol phosphate phosphatase (periplasm, n-C14:1) (PGPP141pp)
   H2O + Phosphatidylglycerophosphate (ditetradec-7-enoyl, n-C14:1) → Phosphatidylglycerol (ditetradec-7-enoyl, n-C14:1) + Phosphate  (periplasm)

92. Phospholipase A1 (phosphatidylglycerol, n-C14:1) (periplasm) (PLIPA1G141pp)
   H2O + Phosphatidylglycerol (ditetradec-7-enoyl, n-C14:1) → 2-Acyl-sn-glycero-3-phosphoglycerol (n-C14:1) + H+ + Tetradecenoate (n-C14:1)  (periplasm)

93. Phosphatidylglycerol phosphate phosphatase (periplasm, n-C16:0) (PGPP160pp), EC 3.1.3.27
   H2O + Phosphatidylglycerophosphate (dihexadecanoyl, n-C16:0) → Phosphatidylglycerol (dihexadecanoyl, n-C16:0) + Phosphate  (periplasm)

94. Phospholipase A1 (phosphatidylglycerol, n-C16:0) (periplasm) (PLIPA1G160pp)
   H2O + Phosphatidylglycerol (dihexadecanoyl, n-C16:0) → 2-Acyl-sn-glycero-3-phosphoglycerol (n-C16:0) + H+ + Hexadecanoate (n-C16:0)  (periplasm)

95. Phosphatidylglycerol phosphate phosphatase (periplasm, n-C16:1) (PGPP161pp), EC 3.1.3.27
   H2O + Phosphatidylglycerophosphate (dihexadec-9-enoyl, n-C16:1) → Phosphatidylglycerol (dihexadec-9-enoyl, n-C16:1) + Phosphate  (periplasm)

96. Phosphatidylglycerol phosphate phosphatase (periplasm, n-C18:0) (PGPP180pp), EC 3.1.3.27
   H2O + Phosphatidylglycerophosphate (dioctadecanoyl, n-C18:0) → Phosphatidylglycerol (dioctadecanoyl, n-C18:0) + Phosphate  (periplasm)

97. Phospholipase A1 (phosphatidylglycerol, n-C18:0) (periplasm) (PLIPA1G180pp)
   H2O + Phosphatidylglycerol (dioctadecanoyl, n-C18:0) → 2-Acyl-sn-glycero-3-phosphoglycerol (n-C18:0) + H+ + Octadecanoate (n-C18:0)  (periplasm)

98. Phosphatidylglycerol phosphate phosphatase (periplasm, n-C18:1) (PGPP181pp), EC 3.1.3.27
   H2O + Phosphatidylglycerophosphate (dioctadec-11-enoyl, n-C18:1) → Phosphatidylglycerol (dioctadec-11-enoyl, n-C18:1) + Phosphate  (periplasm)

99. Phospholipase A1 (phosphatidylethanolamine, n-C12:0) (periplasm) (PLIPA1E120pp)
   H2O + Phosphatidylethanolamine (didodecanoyl, n-C12:0) → 2-Acyl-sn-glycero-3-phosphoethanolamine (n-C12:0) + Dodecanoate (n-C12:0) + H+  (periplasm)

100. Phospholipase A1 (phosphatidylethanolamine, n-C14:1) (periplasm) (PLIPA1E141pp)
   H2O + Phosphatidylethanolamine (ditetradec-7-enoyl, n-C14:1) → 2-Acyl-sn-glycero-3-phosphoethanolamine (n-C14:1) + H+ + Tetradecenoate (n-C14:1)  (periplasm)

101. Phospholipase A1 (phosphatidylethanolamine, n-C16:0) (periplasm) (PLIPA1E160pp), EC 3.1.1.32
   H2O + Phosphatidylethanolamine (dihexadecanoyl, n-C16:0) → 2-Acyl-sn-glycero-3-phosphoethanolamine (n-C16:0) + H+ + Hexadecanoate (n-C16:0)  (periplasm)

102. Phospholipase A1 (phosphatidylethanolamine, n-C16:1) (periplasm) (PLIPA1E161pp)
   H2O + Phosphatidylethanolamine (dihexadec-9enoyl, n-C16:1) → 2-Acyl-sn-glycero-3-phosphoethanolamine (n-C16:1) + H+ + Hexadecenoate (n-C16:1)  (periplasm)

103. Phospholipase A1 (phosphatidylethanolamine, n-C18:0) (periplasm) (PLIPA1E180pp), EC 3.1.1.32
   H2O + Phosphatidylethanolamine (dioctadecanoyl, n-C18:0) → 2-Acyl-sn-glycero-3-phosphoethanolamine (n-C18:0) + H+ + Octadecanoate (n-C18:0)  (periplasm)

104. Phospholipase A1 (phosphatidylethanolamine, n-C18:1) (periplasm) (PLIPA1E181pp)
   H2O + Phosphatidylethanolamine (dioctadec-11-enoyl, n-C18:1) → 2-Acyl-sn-glycero-3-phosphoethanolamine (n-C18:1) + H+ + Octadecenoate (n-C18:1)  (periplasm)

105. Phospholipase A2 (phosphatidylethanolamine, n-C12:0) (periplasm) (PLIPA2E120pp)
   H2O + Phosphatidylethanolamine (didodecanoyl, n-C12:0) → 1-Acyl-sn-glycero-3-phosphoethanolamine (n-C12:0) + Dodecanoate (n-C12:0) + H+  (periplasm)

106. Lysophospholipase L1 (2-acylglycerophosphoethanolamine, n-C12:0) (periplasm) (LPLIPAL1E120pp)
   1-Acyl-sn-glycero-3-phosphoethanolamine (n-C12:0) + H2O → Dodecanoate (n-C12:0) + Sn-Glycero-3-phosphoethanolamine + H+  (periplasm)

107. Phospholipase A2 (phosphatidylethanolamine, n-C14:0) (periplasm) (PLIPA2E140pp)
   H2O + Phosphatidylethanolamine (ditetradecanoyl, n-C14:0) → 1-Acyl-sn-glycero-3-phosphoethanolamine (n-C14:0) + H+ + Tetradecanoate (n-C14:0)  (periplasm)

108. Lysophospholipase L1 (2-acylglycerophosphoethanolamine, n-C14:0) (periplasm) (LPLIPAL1E140pp)
   1-Acyl-sn-glycero-3-phosphoethanolamine (n-C14:0) + H2O → Sn-Glycero-3-phosphoethanolamine + H+ + Tetradecanoate (n-C14:0)  (periplasm)

109. Phospholipase A2 (phosphatidylethanolamine, n-C18:1) (periplasm) (PLIPA2E181pp)
   H2O + Phosphatidylethanolamine (dioctadec-11-enoyl, n-C18:1) → 1-Acyl-sn-glycero-3-phosphoethanolamine (n-C18:1) + H+ + Octadecenoate (n-C18:1)  (periplasm)

110. Lysophospholipase L1 (2-acylglycerophosphoethanolamine, n-C18:1) (periplasm) (LPLIPAL1E181pp)
   1-Acyl-sn-glycero-3-phosphoethanolamine (n-C18:1) + H2O → Sn-Glycero-3-phosphoethanolamine + H+ + Octadecenoate (n-C18:1)  (periplasm)

111. Sulfite reductase (SO3R)
   5 H+ + 3 NADH + Sulfite → 3 H2O + Hydrogen sulfide + 3 NAD+  (cytosol)